Fatty acid reduction for biolumincescence in Clostridium acidisoli DSM 12555

Class: Lipid metabolism. Proteins placed by automatic annotation (unreviewed entries).

Member: long-chain-fatty-acyl-CoA reductase (EC 1.2.1.50). Genes: SAMN02745134_02375 (A0A1W1XMQ6)
  a long-chain fatty aldehyde + NADP(+) + CoA = a long-chain fatty acyl-CoA + NADPH + H(+) [RHEA:15437]
